Organism: Fusobacterium nucleatum sub nucleatum ATCC 25586, genome GCF_003019295.1 (Fusobacteriota); 8 of 12 orthologous groups of one pathway present.

- AtpA, FoF1-type ATP synthase, alpha subunit (COG0056; EC 7.1.2.2): C7Y58_RS04860 (WP_011016337.1, 500 aa)
- AtpD, FoF1-type ATP synthase, beta subunit (COG0055; EC 7.1.2.2): C7Y58_RS04850 (WP_011016335.1, 462 aa)
- AtpG, FoF1-type ATP synthase, gamma subunit (COG0224; EC 7.1.2.2): C7Y58_RS04855 (WP_011016336.1, 282 aa)
- AtpH, FoF1-type ATP synthase, delta subunit (COG0712; EC 7.1.2.2): C7Y58_RS04865 (WP_011016338.1, 174 aa)
- AtpC, FoF1-type ATP synthase, epsilon subunit (COG0355; EC 7.1.2.2): C7Y58_RS04845 (WP_011016334.1, 134 aa)
- AtpB, FoF1-type ATP synthase, membrane subunit a (COG0356; EC 7.1.2.2): C7Y58_RS04880 (WP_005902608.1, 249 aa)
- AtpF, FoF1-type ATP synthase, membrane subunit b or b' (COG0711; EC 7.1.2.2): C7Y58_RS04870 (WP_005902611.1, 163 aa)
- AtpE, FoF1-type ATP synthase, membrane subunit c/Archaeal/vacuolar-type H+-ATPase, subunit K (COG0636; EC 7.1.2.2): C7Y58_RS04875 (WP_005902609.1, 89 aa)
Not found in this genome: AtpI (COG3312), AtpZ (COG5336), Atp1 (COG5756), AtpR (COG5757)

Pathway or system: FoF1-type ATP synthase.
